# Taurine and hypotaurine metabolism - Klebsiella michiganensis E718
KEGG pathway koe00430
Organism: Klebsiella michiganensis E718 (Prokaryotes > Bacteria > Enterobacteria > Klebsiella)
Genes are placed on KEGG's reference pathway by orthology. The organism may not use every step.
Class: Metabolism > Metabolism of other amino acids

Phosphate acetyltransferase-acetate kinase pathway, acetyl-CoA => acetate (module M00579, complete in this genome)
1. Acetyl-CoA <=> Acetyl phosphate. Acetyl-CoA + Orthophosphate <=> CoA + Acetyl phosphate (R00230, EC 2.3.1.8). Catalysed by phosphate acetyltransferase: A225_4189; putative phosphotransacetylase: A225_0653.
2. Acetyl phosphate <=> Acetate. ATP + Acetate <=> ADP + Acetyl phosphate (R00315, EC 2.7.2.1). Catalysed by acetate kinase: A225_4188.

Further reactions
- 2-Oxoglutarate + Taurine => L-Glutamate + Sulfoacetaldehyde. Taurine + 2-Oxoglutarate <=> Sulfoacetaldehyde + L-Glutamate (R01684, EC 2.6.1.55). Catalysed by taurine---2-oxoglutarate transaminase: A225_1574.
- Sulfoacetaldehyde => 2-Hydroxyethanesulfonate. Sulfoacetaldehyde + NADPH + H+ <=> 2-Hydroxyethanesulfonate + NADP+ (R02600, EC 1.1.1.313). Catalysed by sulfoacetaldehyde reductase: A225_1573.
- Taurine => 5-L-Glutamyl-taurine. (5-L-Glutamyl)-peptide + Taurine <=> Peptide + 5-L-Glutamyl-taurine (R01687, EC 2.3.2.2). Catalysed by gamma-glutamyltranspeptidase / glutathione hydrolase: A225_5420.
- Taurine => Aminoacetaldehyde + Sulfite. Taurine + 2-Oxoglutarate + Oxygen <=> Sulfite + Aminoacetaldehyde + Succinate + CO2 (R05320, EC 1.14.11.17). Catalysed by taurine dioxygenase: A225_1188.

Compounds on the reference map, across all species
Pyruvate; Acetyl-CoA; L-Glutamate; 2-Oxoglutarate; Acetate; L-Alanine; Acetaldehyde; Sulfite; L-Cysteine; Acetyl phosphate; Taurine; L-Cysteate; Hypotaurine; Sulfoacetaldehyde; 3-Sulfino-L-alanine; Cysteamine; Taurocyamine; N-Phosphotaurocyamine; Taurocholate; 2-Hydroxyethanesulfonate; 5-L-Glutamyl-taurine; Aminoacetaldehyde; Sulfoacetate; Sulfoacetyl-CoA

Modules complete in this genome
- Phosphate acetyltransferase-acetate kinase pathway, acetyl-CoA => acetate (M00579)

Related pathways
- Cysteine and methionine metabolism; Cyanoamino acid metabolism; Glutathione metabolism; Pyruvate metabolism; Sulfur metabolism
